1-deoxy-D-xylulose 5-phosphate biosynthesis in Candidatus Regiella insecticola 5.15

Class: Metabolic intermediate biosynthesis. Proteins placed by automatic annotation (unreviewed entries).

Sub-pathway: 1-deoxy-D-xylulose 5-phosphate from D-glyceraldehyde 3-phosphate and pyruvate
Step 1 of 1: 1-deoxy-D-xylulose-5-phosphate synthase (EC 2.2.1.7). Genes: dxs (Rin_00002210, G2GWT6)
  D-glyceraldehyde 3-phosphate + pyruvate + H(+) = 1-deoxy-D-xylulose 5-phosphate + CO2 [RHEA:12605]
